Organism: Oppiella nova. Proteins placed by automatic annotation (unreviewed entries).

Other members. Genes: ONB1V03_LOCUS3477 (A0A7R9QDZ1)

Pathway: protoheme biosynthesis (porphyrin-containing compound metabolism) in Oppiella nova.
